Chorismate biosynthesis in Halorubrum sodomense

Class: Metabolic intermediate biosynthesis. Proteins placed by automatic annotation (unreviewed entries).

Sub-pathway: chorismate from D-erythrose 4-phosphate and phosphoenolpyruvate
Step 3 of 7: 3-dehydroquinate dehydratase (EC 4.2.1.10). Genes: aroD (SAMN04487937_1677, A0A1I6G6M8)
  3-dehydroquinate = 3-dehydroshikimate + H2O [RHEA:21096]
Step 4 of 7: shikimate dehydrogenase (NADP(+)) (EC 1.1.1.25). Genes: aroE (SAMN04487937_1633, A0A1I6G522)
  shikimate + NADP(+) = 3-dehydroshikimate + NADPH + H(+) [RHEA:17737]
Step 5 of 7: shikimate kinase (EC 2.7.1.71). Genes: aroK (SAMN04487937_0785, A0A1I6FLX6)
  shikimate + ATP = 3-phosphoshikimate + ADP + H(+) [RHEA:13121]
Step 6 of 7: 3-phosphoshikimate 1-carboxyvinyltransferase (EC 2.5.1.19). Genes: aroA (SAMN04487937_1745, A0A1I6G8U5)
  3-phosphoshikimate + phosphoenolpyruvate = 5-O-(1-carboxyvinyl)-3-phosphoshikimate + phosphate [RHEA:21256]
Step 7 of 7: chorismate synthase (EC 4.2.3.5). Genes: aroC (SAMN04487937_2211, A0A1I6GZ74)
  5-O-(1-carboxyvinyl)-3-phosphoshikimate = chorismate + phosphate [RHEA:21020]
